Cholesterol biosynthesis in Portunus trituberculatus

Class: Steroid biosynthesis. Proteins placed by automatic annotation (unreviewed entries).

Member: 7-dehydrocholesterol reductase (EC 1.3.1.21). Genes: DWF5 (E2C01_033899, A0A5B7F5G8)
  cholesterol + NADP(+) = 7-dehydrocholesterol + NADPH + H(+) [RHEA:23984]
  7-dehydrodesmosterol + NADPH + H(+) = desmosterol + NADP(+) [RHEA:46740]
